Organism: Cucumis sativus
Source: MapMan bin assignment (MapMan store resource 536)

Genes assigned to this bin (3):
- csav3_1g004510
- csav3_2g014220
- csav3_6g000140

MapMan bin: Cell division > cytokinesis > phragmoplast microtubule organization > regulatory protein (Kinesin-12) of phragmoplast integrity
Identifier: 13.4.3.7
Parent bin: Cell division > cytokinesis > phragmoplast microtubule organization
